Glycerophospholipid metabolism in Lachnospiraceae nov ERR1022436 (part 2 of 2)
Subsystem of AGORA2 Lachnospiraceae nov ERR1022436, a genome-scale metabolic model of Lachnospiraceae nov ERR1022436, version 2.01. It holds 144 reactions and 19 genes.
Reactions are grouped by the subsystem they have in other AGORA2 strains.

77. anteisoheptadecanoyl-phosphatidate cytidylyltransferase (DASYNAI17), EC 2.7.7.41
   CTP + proton + 1,2-dianteisoheptadecanoyl-sn-glycerol 3-phosphate (14-methyl-hexadecanoyl, anteiso-C17) => CDP-1,2-dianteisoheptadecanoylglycerol (14-methyl-hexadecanoyl, anteiso-C17) + Diphosphate  (cytoplasm)
   Genes: ERR1022436.contigs.RAST.CDS.2670
   MetaNetX MNXR80502

78. anteisoheptadecanoyl-CDPdiacylglycerolsn-glycerol-3-phosphate 3-phosphatidyltransferase (PGSAAI17), EC 2.7.8.5
   CDP-1,2-dianteisoheptadecanoylglycerol (14-methyl-hexadecanoyl, anteiso-C17) + Glycerol 3-phosphate => CMP + proton + Phosphatidylglycerophosphate (14-methyl-hexadecanoyl, anteiso-C17)  (cytoplasm)
   Genes: ERR1022436.contigs.RAST.CDS.1652
   MetaNetX MNXR28717

79. anteisoheptadecanoyl-Phosphatidylglycerophosphate phosphohydrolase (PGPPAI17), EC 3.1.3.27
   Water + Phosphatidylglycerophosphate (14-methyl-hexadecanoyl, anteiso-C17) => Phosphatidylglycerol (14-methyl-hexadecanoyl, anteiso-C17) + hydrogenphosphate  (cytoplasm)
   Genes: ERR1022436.contigs.RAST.CDS.2388
   MetaNetX MNXR28723

80. anteisoheptadecanoyl-CDPdiacylglycerol-serine O-phosphatidyltransferase (PSSAAI17), EC 2.7.8.8
   CDP-1,2-dianteisoheptadecanoylglycerol (14-methyl-hexadecanoyl, anteiso-C17) + L-serine => CMP + proton + Phosphatidylserine (14-methyl-hexadecanoyl, anteiso-C17)  (cytoplasm)
   MetaNetX MNXR28684

81. anteisoheptadecanoyl-phosphatidylserine decarboxylase (PSDAI17), EC 4.1.1.65
   proton + Phosphatidylserine (14-methyl-hexadecanoyl, anteiso-C17) => Carbon dioxide + Phosphatidylethanolamine (14-methyl-hexadecanoyl, anteiso-C17)  (cytoplasm)
   MetaNetX MNXR28690

82. isotetradecanoyl-glycerol-3-phosphate O-acyltransferase (G3PATI14), EC 2.3.1.15
   Glycerol 3-phosphate + proton + fa1coa,Iso-C14:0 CoA Isotetradecanoyl-CoA => 1-isotetradecanoyl-sn-glycerol 3-phosphate (12-methyl-tridecanoyl, iso-C14) + Coenzyme A  (cytoplasm)
   Genes: ERR1022436.contigs.RAST.CDS.1033 and ERR1022436.contigs.RAST.CDS.3423
   MetaNetX MNXR28664

83. isotetradecanoyl-1-acylglycerol-3-phosphate O-acyltransferase (ACOAAGPATI14), EC 2.3.1.51
   1-isotetradecanoyl-sn-glycerol 3-phosphate (12-methyl-tridecanoyl, iso-C14) + fa1coa,Iso-C14:0 CoA Isotetradecanoyl-CoA => Coenzyme A + proton + 1,2-diisotetradecanoyl-sn-glycerol 3-phosphate (12-methyl-tridecanoyl, iso-C14)  (cytoplasm)
   Genes: ERR1022436.contigs.RAST.CDS.150 or ERR1022436.contigs.RAST.CDS.790
   MetaNetX MNXR28673

84. isotetradecanoyl-phosphatidate cytidylyltransferase (DASYNI14), EC 2.7.7.41
   CTP + proton + 1,2-diisotetradecanoyl-sn-glycerol 3-phosphate (12-methyl-tridecanoyl, iso-C14) => CDP-1,2-diisotetradecanoylglycerol (12-methyl-tridecanoyl, iso-C14) + Diphosphate  (cytoplasm)
   Genes: ERR1022436.contigs.RAST.CDS.2670
   MetaNetX MNXR80503

85. isotetradecanoyl-CDPdiacylglycerolsn-glycerol-3-phosphate 3-phosphatidyltransferase (PGSAI14), EC 2.7.8.5
   CDP-1,2-diisotetradecanoylglycerol (12-methyl-tridecanoyl, iso-C14) + Glycerol 3-phosphate => CMP + proton + Phosphatidylglycerophosphate (12-methyltridecanoyl, iso-C14)  (cytoplasm)
   Genes: ERR1022436.contigs.RAST.CDS.1652
   MetaNetX MNXR28718

86. isotetradecanoyl-Phosphatidylglycerophosphate phosphohydrolase (PGPPI14), EC 3.1.3.27
   Water + Phosphatidylglycerophosphate (12-methyltridecanoyl, iso-C14) => Phosphatidylglycerol (12-methyltridecanoyl, iso-C14) + hydrogenphosphate  (cytoplasm)
   Genes: ERR1022436.contigs.RAST.CDS.2388
   MetaNetX MNXR28724

87. isopentadecanoyl-glycerol-3-phosphate O-acyltransferase (G3PATI15), EC 2.3.1.15
   Glycerol 3-phosphate + proton + fa3coa,Iso-C15:0 CoA Isopentadecanoyl-CoA => 1-isopentadecanoyl-sn-glycerol 3-phosphate (13-methyl-tetradecanoyl, iso-C15) + Coenzyme A  (cytoplasm)
   Genes: ERR1022436.contigs.RAST.CDS.3423 and ERR1022436.contigs.RAST.CDS.1033
   MetaNetX MNXR28665

88. isopentadecanoyl-1-acylglycerol-3-phosphate O-acyltransferase (ACOAAGPATI15), EC 2.3.1.51
   1-isopentadecanoyl-sn-glycerol 3-phosphate (13-methyl-tetradecanoyl, iso-C15) + fa3coa,Iso-C15:0 CoA Isopentadecanoyl-CoA => Coenzyme A + proton + 1,2-diisopentadecanoyl-sn-glycerol 3-phosphate (13-methyl-tetradecanoyl, iso-C15)  (cytoplasm)
   Genes: ERR1022436.contigs.RAST.CDS.150 or ERR1022436.contigs.RAST.CDS.790
   MetaNetX MNXR28674

89. isopentadecanoyl-phosphatidate cytidylyltransferase (DASYNI15), EC 2.7.7.41
   CTP + proton + 1,2-diisopentadecanoyl-sn-glycerol 3-phosphate (13-methyl-tetradecanoyl, iso-C15) => CDP-1,2-diisopentadecanoylglycerol (13-methyl-tetradecanoyl, iso-C15) + Diphosphate  (cytoplasm)
   Genes: ERR1022436.contigs.RAST.CDS.2670
   MetaNetX MNXR80504

90. isopentadecanoyl-CDPdiacylglycerolsn-glycerol-3-phosphate 3-phosphatidyltransferase (PGSAI15), EC 2.7.8.5
   CDP-1,2-diisopentadecanoylglycerol (13-methyl-tetradecanoyl, iso-C15) + Glycerol 3-phosphate => CMP + proton + Phosphatidylglycerophosphate (13-methyltetradecanoyl, iso-C15)  (cytoplasm)
   Genes: ERR1022436.contigs.RAST.CDS.1652
   MetaNetX MNXR28719

91. isopentadecanoyl-Phosphatidylglycerophosphate phosphohydrolase (PGPPI15), EC 3.1.3.27
   Water + Phosphatidylglycerophosphate (13-methyltetradecanoyl, iso-C15) => Phosphatidylglycerol (13-methyltetradecanoyl, iso-C15) + hydrogenphosphate  (cytoplasm)
   Genes: ERR1022436.contigs.RAST.CDS.2388
   MetaNetX MNXR28725

92. isohexadecanoyl-glycerol-3-phosphate O-acyltransferase (G3PATI16), EC 2.3.1.15
   Glycerol 3-phosphate + proton + fa6coa,Iso-C16:0 CoA Isohexadecanoyl-CoA => 1-isohexadecanoyl-sn-glycerol 3-phosphate (14-methyl-pentadecanoyl, iso-C16) + Coenzyme A  (cytoplasm)
   Genes: ERR1022436.contigs.RAST.CDS.1033 and ERR1022436.contigs.RAST.CDS.3423
   MetaNetX MNXR28667

93. isohexadecanoyl-1-acylglycerol-3-phosphate O-acyltransferase (ACOAAGPATI16), EC 2.3.1.51
   1-isohexadecanoyl-sn-glycerol 3-phosphate (14-methyl-pentadecanoyl, iso-C16) + fa6coa,Iso-C16:0 CoA Isohexadecanoyl-CoA => Coenzyme A + proton + 1,2-diisohexadecanoyl-sn-glycerol 3-phosphate (14-methyl-pentadecanoyl, iso-C16)  (cytoplasm)
   Genes: ERR1022436.contigs.RAST.CDS.150 or ERR1022436.contigs.RAST.CDS.790
   MetaNetX MNXR28676

94. isohexadecanoyl-phosphatidate cytidylyltransferase (DASYNI16), EC 2.7.7.41
   CTP + proton + 1,2-diisohexadecanoyl-sn-glycerol 3-phosphate (14-methyl-pentadecanoyl, iso-C16) => CDP-1,2-diisohexadecanoylglycerol (14-methyl-pentadecanoyl, iso-C16) + Diphosphate  (cytoplasm)
   Genes: ERR1022436.contigs.RAST.CDS.2670
   MetaNetX MNXR80506

95. isohexadecanoyl-CDPdiacylglycerolsn-glycerol-3-phosphate 3-phosphatidyltransferase (PGSAI16), EC 2.7.8.5
   CDP-1,2-diisohexadecanoylglycerol (14-methyl-pentadecanoyl, iso-C16) + Glycerol 3-phosphate => CMP + proton + Phosphatidylglycerophosphate (14-methylpentadecanoyl, iso-C16)  (cytoplasm)
   Genes: ERR1022436.contigs.RAST.CDS.1652
   MetaNetX MNXR28721

96. isohexadecanoyl-Phosphatidylglycerophosphate phosphohydrolase (PGPPI16), EC 3.1.3.27
   Water + Phosphatidylglycerophosphate (14-methylpentadecanoyl, iso-C16) => Phosphatidylglycerol (14-methylpentadecanoyl, iso-C16) + hydrogenphosphate  (cytoplasm)
   Genes: ERR1022436.contigs.RAST.CDS.2388
   MetaNetX MNXR28727

97. isoheptadecanoyl-glycerol-3-phosphate O-acyltransferase (G3PATI17), EC 2.3.1.15
   Glycerol 3-phosphate + fa11coa, Iso-C17:0 CoA Isoheptadecanoyl-CoA => 1-isoheptadecanoyl-sn-glycerol 3-phosphate (15-methyl-hexadecanoyl, iso-C17) + Coenzyme A  (cytoplasm)
   Genes: ERR1022436.contigs.RAST.CDS.1033 and ERR1022436.contigs.RAST.CDS.3423
   MetaNetX MNXR28662

98. isoheptadecanoyl-1-acylglycerol-3-phosphate O-acyltransferase (ACOAAGPATI17), EC 2.3.1.51
   1-isoheptadecanoyl-sn-glycerol 3-phosphate (15-methyl-hexadecanoyl, iso-C17) + fa11coa, Iso-C17:0 CoA Isoheptadecanoyl-CoA => Coenzyme A + 1,2-diisoheptadecanoyl-sn-glycerol 3-phosphate (15-methyl-hexadecanoyl, iso-C17)  (cytoplasm)
   Genes: ERR1022436.contigs.RAST.CDS.150 or ERR1022436.contigs.RAST.CDS.790
   MetaNetX MNXR28672

99. isoheptadecanoyl-phosphatidate cytidylyltransferase (DASYNI17), EC 2.7.7.41
   CTP + proton + 1,2-diisoheptadecanoyl-sn-glycerol 3-phosphate (15-methyl-hexadecanoyl, iso-C17) => CDP-1,2-diisoheptadecanoylglycerol (15-methyl-hexadecanoyl, iso-C17) + Diphosphate  (cytoplasm)
   Genes: ERR1022436.contigs.RAST.CDS.2670
   MetaNetX MNXR80501

100. isoheptadecanoyl-CDPdiacylglycerolsn-glycerol-3-phosphate 3-phosphatidyltransferase (PGSAI17), EC 2.7.8.5
   CDP-1,2-diisoheptadecanoylglycerol (15-methyl-hexadecanoyl, iso-C17) + Glycerol 3-phosphate => CMP + proton + Phosphatidylglycerophosphate (15-methyl-hexadecanoyl, iso-C17)  (cytoplasm)
   Genes: ERR1022436.contigs.RAST.CDS.1652
   MetaNetX MNXR28716

101. isoheptadecanoyl-Phosphatidylglycerophosphate phosphohydrolase (PGPPI17), EC 3.1.3.27
   Water + Phosphatidylglycerophosphate (15-methyl-hexadecanoyl, iso-C17) => Phosphatidylglycerol (15-methyl-hexadecanoyl, iso-C17) + hydrogenphosphate  (cytoplasm)
   Genes: ERR1022436.contigs.RAST.CDS.2388
   MetaNetX MNXR28722

102. isoheptadecanoyl-CDPdiacylglycerol-serine O-phosphatidyltransferase (PSSAI17), EC 2.7.8.8
   CDP-1,2-diisoheptadecanoylglycerol (15-methyl-hexadecanoyl, iso-C17) + L-serine => CMP + proton + Phosphatidylserine (15-methyl-hexadecanoyl, iso-C17)  (cytoplasm)
   MetaNetX MNXR28683

103. isoheptadecanoyl-phosphatidylserine decarboxylase (PSDI17), EC 4.1.1.65
   proton + Phosphatidylserine (15-methyl-hexadecanoyl, iso-C17) => Carbon dioxide + Phosphatidylethanolamine (15-methyl-hexadecanoyl, iso-C17)  (cytoplasm)
   MetaNetX MNXR28689

104. glycerol-3-phosphate cytidylyltransferase (G3PCT), EC 2.7.7.39
   CTP + Glycerol 3-phosphate + proton => CDPglycerol + Diphosphate  (cytoplasm)
   MetaNetX MNXR99874

105. Glycerol-3-Phosphate Dehydrogenase (NAD) (G3PD1), EC 1.1.1.94
   Glycerol 3-phosphate + Nicotinamide adenine dinucleotide <=> Dihydroxyacetone phosphate + proton + Nicotinamide adenine dinucleotide - reduced  (cytoplasm)
   Genes: ERR1022436.contigs.RAST.CDS.3424
   MetaNetX MNXR2438

106. glycerol-3-phosphate dehydrogenase (NADP) (G3PD2), EC 1.1.1.94
   Glycerol 3-phosphate + Nicotinamide adenine dinucleotide phosphate => Dihydroxyacetone phosphate + proton + Nicotinamide adenine dinucleotide phosphate - reduced  (cytoplasm)
   Genes: ERR1022436.contigs.RAST.CDS.3424
   Rhea 11099; KEGG R00844; MetaNetX MNXR99877

107. Glycerophosphodiester Phosphodiesterase (Glycerophosphocholine) (GPDDA1), EC 3.1.4.2, 3.1.4.46
   sn-Glycero-3-phosphocholine + Water => Choline + Glycerol 3-phosphate + proton  (cytoplasm)
   Genes: ERR1022436.contigs.RAST.CDS.2410 or ERR1022436.contigs.RAST.CDS.147 or ERR1022436.contigs.RAST.CDS.3214 or ERR1022436.contigs.RAST.CDS.754
   Rhea 16064; KEGG R01030; MetaNetX MNXR100410

108. Lysophospholipase L1 (2-acylglycerophosphoethanolamine, n-C12:0) (LPLIPAL1E120), EC 3.1.1.5
   1-Acyl-sn-glycero-3-phosphoethanolamine (n-C12:0) + Water => laurate + sn-Glycero-3-phosphoethanolamine + proton  (cytoplasm)
   Genes: ERR1022436.contigs.RAST.CDS.1197 or ERR1022436.contigs.RAST.CDS.3162
   MetaNetX MNXR94194

109. Glycerophosphodiester phosphodiesterase (Glycerophosphoethanolamine) (GPDDA2), EC 3.1.4.46
   sn-Glycero-3-phosphoethanolamine + Water => Ethanolamine + Glycerol 3-phosphate + proton  (cytoplasm)
   Genes: ERR1022436.contigs.RAST.CDS.2410 or ERR1022436.contigs.RAST.CDS.754 or ERR1022436.contigs.RAST.CDS.3214 or ERR1022436.contigs.RAST.CDS.147
   MetaNetX MNXR2803

110. Lysophospholipase L1 (2-acylglycerophosphoethanolamine, n-C14:0) (LPLIPAL1E140), EC 3.1.1.5
   1-Acyl-sn-glycero-3-phosphoethanolamine (n-C14:0) + Water => sn-Glycero-3-phosphoethanolamine + proton + tetradecanoate (n-C14:0)  (cytoplasm)
   Genes: ERR1022436.contigs.RAST.CDS.1197 or ERR1022436.contigs.RAST.CDS.3162
   MetaNetX MNXR3277

111. Lysophospholipase L1 (2-acylglycerophosphoethanolamine, n-C14:1) (LPLIPAL1E141), EC 3.1.1.5
   1-Acyl-sn-glycero-3-phosphoethanolamine (n-C14:1) + Water => sn-Glycero-3-phosphoethanolamine + proton + tetradecenoate (n-C14:1)  (cytoplasm)
   Genes: ERR1022436.contigs.RAST.CDS.1197 or ERR1022436.contigs.RAST.CDS.3162
   MetaNetX MNXR94195

112. Lysophospholipase L1 (2-acylglycerophosphoethanolamine, n-C16:0) (LPLIPAL1E160), EC 3.1.1.5
   1-Acyl-sn-glycero-3-phosphoethanolamine (n-C16:0) + Water => sn-Glycero-3-phosphoethanolamine + proton + Hexadecanoate (n-C16:0)  (cytoplasm)
   Genes: ERR1022436.contigs.RAST.CDS.1197 or ERR1022436.contigs.RAST.CDS.3162
   MetaNetX MNXR3279

113. Lysophospholipase L1 (2-acylglycerophosphoethanolamine, n-C16:1) (LPLIPAL1E161), EC 3.1.1.5
   1-Acyl-sn-glycero-3-phosphoethanolamine (n-C16:1) + Water => sn-Glycero-3-phosphoethanolamine + proton + Hexadecenoate (n-C16:1)  (cytoplasm)
   Genes: ERR1022436.contigs.RAST.CDS.1197 or ERR1022436.contigs.RAST.CDS.3162
   MetaNetX MNXR94196

114. Lysophospholipase L1 (2-acylglycerophosphoethanolamine, n-C18:0) (LPLIPAL1E180), EC 3.1.1.5
   1-Acyl-sn-glycero-3-phosphoethanolamine (n-C18:0) + Water => sn-Glycero-3-phosphoethanolamine + proton + octadecanoate (n-C18:0)  (cytoplasm)
   Genes: ERR1022436.contigs.RAST.CDS.1197 or ERR1022436.contigs.RAST.CDS.3162
   MetaNetX MNXR80382

115. Lysophospholipase L1 (2-acylglycerophosphoethanolamine, n-C18:1) (LPLIPAL1E181), EC 3.1.1.5
   1-Acyl-sn-glycero-3-phosphoethanolamine (n-C18:1) + Water => sn-Glycero-3-phosphoethanolamine + proton + octadecenoate (n-C18:1)  (cytoplasm)
   Genes: ERR1022436.contigs.RAST.CDS.1197 or ERR1022436.contigs.RAST.CDS.3162
   MetaNetX MNXR80383

116. Lysophospholipase L1 (2-acylglycerophosphoglycerol, n-C12:0) (LPLIPAL1G120), EC 3.1.1.5
   1-Acyl-sn-glycero-3-phosphoglycerol (n-C12:0) + Water => laurate + Glycerophosphoglycerol + proton  (cytoplasm)
   Genes: ERR1022436.contigs.RAST.CDS.1197 or ERR1022436.contigs.RAST.CDS.3162
   MetaNetX MNXR94197

117. Glycerophosphodiester phosphodiesterase (Glycerophosphoglycerol) (GPDDA4), EC 3.1.4.46
   Glycerophosphoglycerol + Water => Glycerol 3-phosphate + Glycerol + proton  (cytoplasm)
   Genes: ERR1022436.contigs.RAST.CDS.754 or ERR1022436.contigs.RAST.CDS.147 or ERR1022436.contigs.RAST.CDS.3214 or ERR1022436.contigs.RAST.CDS.2410
   MetaNetX MNXR69183

118. Lysophospholipase L1 (2-acylglycerophosphoglycerol, n-C14:0) (LPLIPAL1G140), EC 3.1.1.5
   1-Acyl-sn-glycero-3-phosphoglycerol (n-C14:0) + Water => Glycerophosphoglycerol + proton + tetradecanoate (n-C14:0)  (cytoplasm)
   Genes: ERR1022436.contigs.RAST.CDS.1197 or ERR1022436.contigs.RAST.CDS.3162
   MetaNetX MNXR94198

119. Lysophospholipase L1 (2-acylglycerophosphoglycerol, n-C14:1) (LPLIPAL1G141), EC 3.1.1.5
   1-Acyl-sn-glycero-3-phosphoglycerol (n-C14:1) + Water => Glycerophosphoglycerol + proton + tetradecenoate (n-C14:1)  (cytoplasm)
   Genes: ERR1022436.contigs.RAST.CDS.1197 or ERR1022436.contigs.RAST.CDS.3162
   MetaNetX MNXR94199

120. Lysophospholipase L1 (2-acylglycerophosphoglycerol, n-C16:0) (LPLIPAL1G160), EC 3.1.1.5
   1-Acyl-sn-glycero-3-phosphoglycerol (n-C16:0) + Water => Glycerophosphoglycerol + proton + Hexadecanoate (n-C16:0)  (cytoplasm)
   Genes: ERR1022436.contigs.RAST.CDS.1197 or ERR1022436.contigs.RAST.CDS.3162
   MetaNetX MNXR94200

121. Lysophospholipase L1 (2-acylglycerophosphoglycerol, n-C16:1) (LPLIPAL1G161), EC 3.1.1.5
   1-Acyl-sn-glycero-3-phosphoglycerol (n-C16:1) + Water => Glycerophosphoglycerol + proton + Hexadecenoate (n-C16:1)  (cytoplasm)
   Genes: ERR1022436.contigs.RAST.CDS.1197 or ERR1022436.contigs.RAST.CDS.3162
   MetaNetX MNXR94201

122. Lysophospholipase L1 (2-acylglycerophosphoglycerol, n-C18:0) (LPLIPAL1G180), EC 3.1.1.5
   1-Acyl-sn-glycero-3-phosphoglycerol (n-C18:0) + Water => Glycerophosphoglycerol + proton + octadecanoate (n-C18:0)  (cytoplasm)
   Genes: ERR1022436.contigs.RAST.CDS.1197 or ERR1022436.contigs.RAST.CDS.3162
   MetaNetX MNXR94202

123. Lysophospholipase L1 (2-acylglycerophosphoglycerol, n-C18:1) (LPLIPAL1G181), EC 3.1.1.5
   1-Acyl-sn-glycero-3-phosphoglycerol (n-C18:1) + Water => Glycerophosphoglycerol + proton + octadecenoate (n-C18:1)  (cytoplasm)
   Genes: ERR1022436.contigs.RAST.CDS.1197 or ERR1022436.contigs.RAST.CDS.3162
   MetaNetX MNXR69346

124. Lysophospholipase L2 (2-acylglycerophosphotidate, n-C12:0) (LPLIPAL2A120), EC 3.1.1.5
   2-dodecanoyl-sn-glycerol 3-phosphate + Water => laurate + Glycerol 3-phosphate + 2 proton  (cytoplasm)
   Genes: ERR1022436.contigs.RAST.CDS.1197 or ERR1022436.contigs.RAST.CDS.3162
   MetaNetX MNXR69347

125. Lysophospholipase L2 (2-acylglycerophosphotidate, n-C14:0) (LPLIPAL2A140), EC 3.1.1.5
   2-tetradecanoyl-sn-glycerol 3-phosphate + Water => Glycerol 3-phosphate + 2 proton + tetradecanoate (n-C14:0)  (cytoplasm)
   Genes: ERR1022436.contigs.RAST.CDS.1197 or ERR1022436.contigs.RAST.CDS.3162
   MetaNetX MNXR69348

126. Lysophospholipase L2 (2-acylglycerophosphotidate, n-C14:1) (LPLIPAL2A141), EC 3.1.1.5
   2-tetradec-7-enoyl-sn-glycerol 3-phosphate + Water => Glycerol 3-phosphate + 2 proton + tetradecenoate (n-C14:1)  (cytoplasm)
   Genes: ERR1022436.contigs.RAST.CDS.1197 or ERR1022436.contigs.RAST.CDS.3162
   MetaNetX MNXR69349

127. Lysophospholipase L2 (2-acylglycerophosphotidate, n-C16:0) (LPLIPAL2A160), EC 3.1.1.5
   2-hexadecanoyl-sn-glycerol 3-phosphate + Water => Glycerol 3-phosphate + 2 proton + Hexadecanoate (n-C16:0)  (cytoplasm)
   Genes: ERR1022436.contigs.RAST.CDS.1197 or ERR1022436.contigs.RAST.CDS.3162
   MetaNetX MNXR83224

128. Lysophospholipase L2 (2-acylglycerophosphotidate, n-C16:1) (LPLIPAL2A161), EC 3.1.1.5
   2-hexadec-9-enoyl-sn-glycerol 3-phosphate + Water => Glycerol 3-phosphate + 2 proton + Hexadecenoate (n-C16:1)  (cytoplasm)
   Genes: ERR1022436.contigs.RAST.CDS.1197 or ERR1022436.contigs.RAST.CDS.3162
   MetaNetX MNXR80385

129. Lysophospholipase L2 (2-acylglycerophosphotidate, n-C18:0) (LPLIPAL2A180), EC 3.1.1.5
   2-octadecanoyl-sn-glycerol 3-phosphate + Water => Glycerol 3-phosphate + 2 proton + octadecanoate (n-C18:0)  (cytoplasm)
   Genes: ERR1022436.contigs.RAST.CDS.1197 or ERR1022436.contigs.RAST.CDS.3162
   MetaNetX MNXR83225

130. Lysophospholipase L2 (2-acylglycerophosphotidate, n-C18:1) (LPLIPAL2A181), EC 3.1.1.5
   2-octadec-11-enoyl-sn-glycerol 3-phosphate + Water => Glycerol 3-phosphate + 2 proton + octadecenoate (n-C18:1)  (cytoplasm)
   Genes: ERR1022436.contigs.RAST.CDS.1197 or ERR1022436.contigs.RAST.CDS.3162
   MetaNetX MNXR69352

131. Lysophospholipase L2 (2-acylglycerophosphoethanolamine, n-C12:0) (LPLIPAL2E120), EC 3.1.1.5
   2-Acyl-sn-glycero-3-phosphoethanolamine (n-C12:0) + Water => laurate + sn-Glycero-3-phosphoethanolamine + proton  (cytoplasm)
   Genes: ERR1022436.contigs.RAST.CDS.1197 or ERR1022436.contigs.RAST.CDS.3162
   MetaNetX MNXR94217

132. Lysophospholipase L2 (2-acylglycerophosphoethanolamine, n-C14:0) (LPLIPAL2E140), EC 3.1.1.5
   2-Acyl-sn-glycero-3-phosphoethanolamine (n-C14:0) + Water => sn-Glycero-3-phosphoethanolamine + proton + tetradecanoate (n-C14:0)  (cytoplasm)
   Genes: ERR1022436.contigs.RAST.CDS.1197 or ERR1022436.contigs.RAST.CDS.3162
   MetaNetX MNXR3312

133. Lysophospholipase L2 (2-acylglycerophosphoethanolamine, n-C14:1) (LPLIPAL2E141), EC 3.1.1.5
   2-Acyl-sn-glycero-3-phosphoethanolamine (n-C14:1) + Water => sn-Glycero-3-phosphoethanolamine + proton + tetradecenoate (n-C14:1)  (cytoplasm)
   Genes: ERR1022436.contigs.RAST.CDS.1197 or ERR1022436.contigs.RAST.CDS.3162
   MetaNetX MNXR94218

134. Lysophospholipase L2 (2-acylglycerophosphoethanolamine, n-C16:0) (LPLIPAL2E160), EC 3.1.1.5
   2-Acyl-sn-glycero-3-phosphoethanolamine (n-C16:0) + Water => sn-Glycero-3-phosphoethanolamine + proton + Hexadecanoate (n-C16:0)  (cytoplasm)
   Genes: ERR1022436.contigs.RAST.CDS.1197 or ERR1022436.contigs.RAST.CDS.3162
   MetaNetX MNXR69370

135. Lysophospholipase L2 (2-acylglycerophosphoethanolamine, n-C16:1) (LPLIPAL2E161), EC 3.1.1.5
   2-Acyl-sn-glycero-3-phosphoethanolamine (n-C16:1) + Water => sn-Glycero-3-phosphoethanolamine + proton + Hexadecenoate (n-C16:1)  (cytoplasm)
   Genes: ERR1022436.contigs.RAST.CDS.1197 or ERR1022436.contigs.RAST.CDS.3162
   MetaNetX MNXR94219

136. Lysophospholipase L2 (2-acylglycerophosphoethanolamine, n-C18:0) (LPLIPAL2E180), EC 3.1.1.5
   2-Acyl-sn-glycero-3-phosphoethanolamine (n-C18:0) + Water => sn-Glycero-3-phosphoethanolamine + proton + octadecanoate (n-C18:0)  (cytoplasm)
   Genes: ERR1022436.contigs.RAST.CDS.1197 or ERR1022436.contigs.RAST.CDS.3162
   MetaNetX MNXR69371

137. Lysophospholipase L2 (2-acylglycerophosphoethanolamine, n-C18:1) (LPLIPAL2E181), EC 3.1.1.5
   2-Acyl-sn-glycero-3-phosphoethanolamine (n-C18:1) + Water => sn-Glycero-3-phosphoethanolamine + proton + octadecenoate (n-C18:1)  (cytoplasm)
   Genes: ERR1022436.contigs.RAST.CDS.1197 or ERR1022436.contigs.RAST.CDS.3162
   MetaNetX MNXR94220

138. Lysophospholipase L2 (2-acylglycerophosphoglycerol, n-C12:0) (LPLIPAL2G120), EC 3.1.1.5
   2-Acyl-sn-glycero-3-phosphoglycerol (n-C12:0) + Water => laurate + Glycerophosphoglycerol + proton  (cytoplasm)
   Genes: ERR1022436.contigs.RAST.CDS.1197 or ERR1022436.contigs.RAST.CDS.3162
   MetaNetX MNXR94221

139. Lysophospholipase L2 (2-acylglycerophosphoglycerol, n-C14:0) (LPLIPAL2G140), EC 3.1.1.5
   2-Acyl-sn-glycero-3-phosphoglycerol (n-C14:0) + Water => Glycerophosphoglycerol + proton + tetradecanoate (n-C14:0)  (cytoplasm)
   Genes: ERR1022436.contigs.RAST.CDS.1197 or ERR1022436.contigs.RAST.CDS.3162
   MetaNetX MNXR94222

140. Lysophospholipase L2 (2-acylglycerophosphoglycerol, n-C14:1) (LPLIPAL2G141), EC 3.1.1.5
   2-Acyl-sn-glycero-3-phosphoglycerol (n-C14:1) + Water => Glycerophosphoglycerol + proton + tetradecenoate (n-C14:1)  (cytoplasm)
   Genes: ERR1022436.contigs.RAST.CDS.1197 or ERR1022436.contigs.RAST.CDS.3162
   MetaNetX MNXR94223

141. Lysophospholipase L2 (2-acylglycerophosphoglycerol, n-C16:0) (LPLIPAL2G160), EC 3.1.1.5
   2-Acyl-sn-glycero-3-phosphoglycerol (n-C16:0) + Water => Glycerophosphoglycerol + proton + Hexadecanoate (n-C16:0)  (cytoplasm)
   Genes: ERR1022436.contigs.RAST.CDS.1197 or ERR1022436.contigs.RAST.CDS.3162
   MetaNetX MNXR94224

142. Lysophospholipase L2 (2-acylglycerophosphoglycerol, n-C16:1) (LPLIPAL2G161), EC 3.1.1.5
   2-Acyl-sn-glycero-3-phosphoglycerol (n-C16:1) + Water => Glycerophosphoglycerol + proton + Hexadecenoate (n-C16:1)  (cytoplasm)
   Genes: ERR1022436.contigs.RAST.CDS.1197 or ERR1022436.contigs.RAST.CDS.3162
   MetaNetX MNXR94225

143. Lysophospholipase L2 (2-acylglycerophosphoglycerol, n-C18:0) (LPLIPAL2G180), EC 3.1.1.5
   2-Acyl-sn-glycero-3-phosphoglycerol (n-C18:0) + Water => Glycerophosphoglycerol + proton + octadecanoate (n-C18:0)  (cytoplasm)
   Genes: ERR1022436.contigs.RAST.CDS.1197 or ERR1022436.contigs.RAST.CDS.3162
   MetaNetX MNXR94226

144. Lysophospholipase L2 (2-acylglycerophosphoglycerol, n-C18:1) (LPLIPAL2G181), EC 3.1.1.5
   2-Acyl-sn-glycero-3-phosphoglycerol (n-C18:1) + Water => Glycerophosphoglycerol + proton + octadecenoate (n-C18:1)  (cytoplasm)
   Genes: ERR1022436.contigs.RAST.CDS.1197 or ERR1022436.contigs.RAST.CDS.3162
   MetaNetX MNXR94227